1,6-anhydro-N-acetylmuramate degradation in Caballeronia sordidicola

Class: Amino-sugar metabolism. Proteins placed by automatic annotation (unreviewed entries).

Member: anhydro-N-acetylmuramic acid kinase (EC 2.7.1.170). Genes: anmK (AWB64_00681, A0A158F3G2), anmK (BSU04_00825, A0A226XB40), anmK (PAMC26510_34815, A0A242M5X8)
  1,6-anhydro-N-acetyl-beta-muramate + ATP + H2O = N-acetyl-D-muramate 6-phosphate + ADP + H(+) [RHEA:24952]
